# Protein homeostasis > protein quality control > ribosome-associated chaperone activities > NAC chaperone heterodimer

Organism: Zoysia japonica ssp. nagirizaki
Source: MapMan bin assignment (PLAZA 5.0)

Protein homeostasis > protein quality control > ribosome-associated chaperone activities > NAC chaperone heterodimer > subunit alpha (4):
- Zjn_sc00002.1.g01370.1.sm.mkhc
- Zjn_sc00002.1.g16490.1.am.mk
- Zjn_sc00062.1.g00210.1.am.mk
- Zjn_sc00062.1.g00650.1.sm.mkhc

Protein homeostasis > protein quality control > ribosome-associated chaperone activities > NAC chaperone heterodimer > subunit beta (5):
- Zjn_sc00002.1.g17270.1.sm.mkhc
- Zjn_sc00003.1.g15110.1.sm.mkhc
- Zjn_sc00013.1.g10110.1.sm.mkhc
- Zjn_sc00017.1.g06740.1.sm.mkhc
- Zjn_sc00020.1.g04790.1.sm.mkhc

Identifier: 19.1.2.1
Parent bin: Protein homeostasis > protein quality control > ribosome-associated chaperone activities
Child terms with annotated genes: Protein homeostasis > protein quality control > ribosome-associated chaperone activities > NAC chaperone heterodimer > subunit alpha (4); Protein homeostasis > protein quality control > ribosome-associated chaperone activities > NAC chaperone heterodimer > subunit beta (5)
